Degradation of flavonoids - Dactylosporangium aurantiacum
KEGG pathway daur00946
Organism: Dactylosporangium aurantiacum (Prokaryotes > Bacteria > Actinomycetota > Dactylosporangium)
The steps and any description are KEGG's general ones. This genome's genes are matched to them by orthology.
Class: Metabolism > Biosynthesis of other secondary metabolites

Flavonoids are polyphenolic compounds with the C6-C3-C6 skeleton structure. Natural flavonoids, including their O-glycoside and C-glycoside forms, are synthesized as plant secondary metabolites and thus ubiquitously found in foods of plant origin. Because of the potential health benefits of dietary flavonoids, there has been much interest in characterizing the involvement of gut microbiome and identifying key metabolites and their interactions. For example, equol metabolized from soy products is known to have estrogenic activity.

Reactions:
  Daidzin => Daidzein. Daidzin + H2O <=> Daidzein + beta-D-Glucose (R13051, EC 3.2.1.21). Catalysed by beta-glucosidase: Daura_16335, Daura_17450, Daura_19210, Daura_27875, Daura_31865, Daura_38960; beta-glucosidase: Daura_08940, Daura_10145, Daura_15155, Daura_15845, Daura_33630, Daura_42255, Daura_43685.
  Genistin => Genistein. Genistin + H2O <=> Genistein + beta-D-Glucose (R13052, EC 3.2.1.21). Catalysed by beta-glucosidase: Daura_16335, Daura_17450, Daura_19210, Daura_27875, Daura_31865, Daura_38960; beta-glucosidase: Daura_08940, Daura_10145, Daura_15155, Daura_15845, Daura_33630, Daura_42255, Daura_43685.
  Rutin => Isoquercitrin. Rutin + H2O <=> Isoquercitrin + beta-L-Rhamnose (R13063, EC 3.2.1.40). Catalysed by alpha-L-rhamnosidase: Daura_48415.
  Isoquercitrin => Quercetin. Isoquercitrin + H2O <=> Quercetin + beta-D-Glucose (R13065, EC 3.2.1.21). Catalysed by beta-glucosidase: Daura_16335, Daura_17450, Daura_19210, Daura_27875, Daura_31865, Daura_38960; beta-glucosidase: Daura_08940, Daura_10145, Daura_15155, Daura_15845, Daura_33630, Daura_42255, Daura_43685.
  Naringin => Naringenin 7-O-beta-D-glucoside. Naringin + H2O <=> Naringenin 7-O-beta-D-glucoside + beta-L-Rhamnose (R13064, EC 3.2.1.40). Catalysed by alpha-L-rhamnosidase: Daura_48415.
  Naringenin 7-O-beta-D-glucoside => Naringenin. Naringenin 7-O-beta-D-glucoside + H2O <=> Naringenin + beta-D-Glucose (R13081, EC 3.2.1.21). Catalysed by beta-glucosidase: Daura_16335, Daura_17450, Daura_19210, Daura_27875, Daura_31865, Daura_38960; beta-glucosidase: Daura_08940, Daura_10145, Daura_15155, Daura_15845, Daura_33630, Daura_42255, Daura_43685.

Compounds on the reference map, across all species:
Oxaloacetate; Quercetin; Naringenin; 4-Hydroxyphenylacetate; Phloretin; Dihydrokaempferol; 3,4-Dihydroxyphenylacetate; Apigenin; Luteolin; Taxifolin; Phloretate; Phloroglucinol; Isoquercitrin; Rutin; Eriodictyol; Kaempferol; Genistein; Naringenin 7-O-beta-D-glucoside; Genistin; Naringin; Daidzein; Daidzin; 3,4-Dihydroxyphenylpropanoate; Puerarin; 4-Hydroxycinnamoylmethane; Equol; Dihydrogenistein; Alphitonin; Maesopsin; (R)-Dihydrodaidzein; (S)-Dihydrodaidzein; (3S,4R)-Tetrahydrodaidzein; O-Desmethylangolensin; 6'-Hydroxy-O-desmethylangolensin; 3-Hydroxyphloretin; 5,7,8-Trihydroxy-2-(4-hydroxyphenyl)-2,3-dihydro-4H-chromen-4-one; (2E,4E)-2,4-Dihydroxy-4-[6-(4-hydroxyphenyl)-2,4-dioxodihydro-2H-pyran-3(4H)-ylidene]but-2-enoate; 5-(4-Hydroxyphenyl)-3-oxovalero-delta-lactone; 5-Hydroxy-5-(4-hydroxyphenyl)-3-oxopentanoate; 4-Hydroxy-4-(4-hydroxyphenyl)-butan-2-one

Related pathways:
  Citrate cycle (TCA cycle)
